Pathway: Taurine and hypotaurine metabolism - Ruminiclostridium papyrosolvens
KEGG pathway rpay00430
Organism: Ruminiclostridium papyrosolvens (Prokaryotes > Bacteria > Clostridia > Ruminiclostridium)
Derived from the reference map by orthology, which does not show that the pathway is active here.
Class: Metabolism > Metabolism of other amino acids

[Phosphate acetyltransferase-acetate kinase pathway, acetyl-CoA => acetate (module M00579, complete in this genome)]
1) Acetyl-CoA <=> Acetyl phosphate. Acetyl-CoA + Orthophosphate <=> CoA + Acetyl phosphate (R00230, EC 2.3.1.8). Catalysed by phosphate acetyltransferase: P0092_03270, pta (P0092_14260).
2) Acetyl phosphate <=> Acetate. ATP + Acetate <=> ADP + Acetyl phosphate (R00315, EC 2.7.2.1). Catalysed by acetate kinase: P0092_14255.

[Further reactions]
* Sulfoacetaldehyde => 2-Hydroxyethanesulfonate. 2-Hydroxyethanesulfonate + NAD+ <=> Sulfoacetaldehyde + NADH + H+ (R13009, EC 1.1.1.433). Catalysed by sulfoacetaldehyde reductase (NADH): P0092_15965.

[Modules complete in this genome]
* Phosphate acetyltransferase-acetate kinase pathway, acetyl-CoA => acetate (M00579)
